Fatty acid biosynthesis in Candidatus Velamenicoccus archaeovorus

Class: Lipid metabolism. Proteins placed by automatic annotation (unreviewed entries).

Member: beta-ketoacyl-[acyl-carrier-protein] synthase III (EC 2.3.1.180). Genes: fabH (BU251_05415, A0A410P4V1)
  malonyl-[ACP] + acetyl-CoA + H(+) = 3-oxobutanoyl-[ACP] + CO2 + CoA [RHEA:12080]
Member: 3-oxoacyl-[acyl-carrier-protein] reductase (EC 1.1.1.100). Genes: BU251_05405 (A0A410P4S1), BU251_03290 (A0A410P7K6)
  a (3R)-hydroxyacyl-[ACP] + NADP(+) = a 3-oxoacyl-[ACP] + NADPH + H(+) [RHEA:17397]
Member: beta-ketoacyl-[acyl-carrier-protein] synthase I (EC 2.3.1.41); beta-ketoacyl-[acyl-carrier-protein] synthase II (EC 2.3.1.179). Genes: BU251_05395 (A0A410P4S6)
  a fatty acyl-[ACP] + malonyl-[ACP] + H(+) = a 3-oxoacyl-[ACP] + holo-[ACP] + CO2 [RHEA:22836]
  (9Z)-hexadecenoyl-[ACP] + malonyl-[ACP] + H(+) = 3-oxo-(11Z)-octadecenoyl-[ACP] + holo-[ACP] + CO2 [RHEA:55040]
Other members. Genes: BU251_03805 (A0A410P3Y7), acpP (BU251_05400, A0A410P4V6)
